Tyrosine, Tryptophan, and Phenylalanine Metabolism in Mycobacterium elephantis Lipa
Subsystem of EMBL GEMs Mycobacterium elephantis Lipa, a genome-scale metabolic model of Mycobacterium elephantis Lipa. It holds 20 reactions and 19 genes.
The model file names no subsystems; reactions are grouped by the subsystem or pathway that their identifiers have in BiGG, VMH, KEGG or MetaCyc, so a group may be only a fragment of its pathway.

- D-Erythrose 4-phosphate + H2O + Phosphoenolpyruvate -> 2-Dehydro-3-deoxy-D-arabino-heptonate 7-phosphate + Phosphate in the cytosol. 3-deoxy-D-arabino-heptulosonate 7-phosphate synthetase (EC 2.5.1.54), encoded by ABQF28_RS10795 [WP_046753966_1] or ABQF28_RS06065 [WP_046754128_1].
- 2-Dehydro-3-deoxy-D-arabino-heptonate 7-phosphate -> 3-Dehydroquinate + Phosphate in the cytosol. 3-dehydroquinate synthase (EC 4.2.3.4), encoded by aroB [WP_046750297_1].
- 3-Dehydroquinate -> 3-Dehydroshikimate + H2O in the cytosol. 3-dehydroquinate dehydratase, irreversible (EC 4.2.1.10), encoded by aroQ [WP_046750298_1].
- 3-Dehydroshikimate + H+ + NADPH <-> NADP+ + Shikimate in the cytosol. Shikimate dehydrogenase (EC 1.1.1.282), encoded by WP_084730312.1.
- ATP + Shikimate -> ADP + H+ + Shikimate 5-phosphate in the cytosol. Shikimate kinase (EC 2.7.1.71), encoded by ABQF28_RS09905 [WP_046750296_1].
- Phosphoenolpyruvate + Shikimate 5-phosphate <-> 5-O-(1-Carboxyvinyl)-3-phosphoshikimate + Phosphate in the cytosol. 3-phosphoshikimate 1-carboxyvinyltransferase (EC 2.5.1.19), encoded by WP_046753265.1.
- 5-O-(1-Carboxyvinyl)-3-phosphoshikimate -> Chorismate + Phosphate in the cytosol. Chorismate synthase (EC 4.2.3.5), encoded by WP_046750295.1.
- Chorismate + L-Glutamine -> Anthranilate + L-Glutamate + H+ + Pyruvate in the cytosol. Anthranilate synthase (EC 4.1.3.27), encoded by ABQF28_RS08600 [WP_046753416_1] or WP_083042527.1.
- Anthranilate + 5-Phospho-alpha-D-ribose 1-diphosphate -> Diphosphate + N-(5-Phospho-D-ribosyl)anthranilate in the cytosol. Anthranilate phosphoribosyltransferase (EC 2.4.2.18), encoded by trpD [WP_046754544_1].
- N-(5-Phospho-D-ribosyl)anthranilate -> 1-(2-Carboxyphenylamino)-1-deoxy-D-ribulose 5-phosphate in the cytosol. Phosphoribosylanthranilate isomerase (irreversible) (EC 5.3.1.24), encoded by WP_082944298.1.
- 1-(2-Carboxyphenylamino)-1-deoxy-D-ribulose 5-phosphate + H+ -> C'-(3-Indolyl)-glycerol 3-phosphate + CO2 + H2O in the cytosol. Indole-3-glycerol-phosphate synthase (EC 4.1.1.48), encoded by trpC [WP_046753414_1].
- C'-(3-Indolyl)-glycerol 3-phosphate + L-Serine -> Glyceraldehyde 3-phosphate + H2O + L-Tryptophan in the cytosol. Tryptophan synthase (indoleglycerol phosphate) (EC 4.2.1.20), encoded by trpA [WP_046753412_1] and trpB [WP_046753413_1].
- C'-(3-Indolyl)-glycerol 3-phosphate -> Glyceraldehyde 3-phosphate + Indole in the cytosol. Tryptophan synthase (indoleglycerol phosphate) (EC 4.2.1.20), encoded by trpA [WP_046753412_1] and trpB [WP_046753413_1].
- Indole + L-Serine -> H2O + L-Tryptophan in the cytosol. Tryptophan synthase (indole) (EC 4.2.1.20), encoded by trpA [WP_046753412_1] and trpB [WP_046753413_1].
- 2-Oxoglutarate + L-Phenylalanine <-> L-Glutamate + Phenylpyruvate in the cytosol. Phenylalanine transaminase (EC 2.6.1.9), encoded by yczR [WP_046750604_1] or WP_083043305.1.
- 2-Oxoglutarate + L-Tyrosine <-> 3-(4-Hydroxyphenyl)pyruvate + L-Glutamate in the cytosol. Tyrosine transaminase (EC 2.6.1.1, 2.6.1.5, 2.6.1.57), encoded by yczR [WP_046750604_1] or WP_083043305.1.
- CoA + Phenylpyruvate + Ferredoxin (oxidized form 4:2) <-> CO2 + H+ + Phenylacetyl-CoA + Ferredoxin (reduced form 4:2) in the cytosol. Indolepyruvate ferredoxin oxidoreductase (phenylpyvurate), no gene assigned.
- Chorismate -> Prephenate in the cytosol. Chorismate mutase (EC 5.4.99.5), encoded by ABQF28_RS03735 [WP_046749923_1].
- NAD+ + Prephenate -> 3-(4-Hydroxyphenyl)pyruvate + CO2 + NADH in the cytosol. Prephenate dehydrogenase (EC 1.3.1.12), encoded by WP_046750772.1.
- H+ + Prephenate -> CO2 + H2O + Phenylpyruvate in the cytosol. Prephenate dehydratase (EC 4.2.1.91), no gene assigned.

Genes: trpD, ABQF28_RS08600, WP_083042527.1, ABQF28_RS03735, WP_046750295.1, ABQF28_RS10795, ABQF28_RS06065, aroB, aroQ, trpC, yczR, WP_083043305.1, WP_046750772.1, WP_082944298.1, WP_046753265.1, WP_084730312.1, ABQF28_RS09905, trpA, trpB